Pentose phosphate pathway in Desulfallas thermosapovorans DSM 6562

Class: Carbohydrate degradation. Proteins placed by automatic annotation (unreviewed entries).

Sub-pathway: D-glyceraldehyde 3-phosphate and beta-D-fructose 6-phosphate from D-ribose 5-phosphate and D-xylulose 5-phosphate (non-oxidative stage)
Step 2 of 3: transaldolase (EC 2.2.1.2). Genes: tal (LX24_01002, A0A5S4ZWQ1)
  D-sedoheptulose 7-phosphate + D-glyceraldehyde 3-phosphate = D-erythrose 4-phosphate + beta-D-fructose 6-phosphate [RHEA:17053]

Not placed at a step:
Other members. Genes: LX24_00685 (A0A5S4ZVS3)
